A KEGG organism pathway
Organism: Methyloceanibacter caenitepidi (Prokaryotes > Bacteria > Alphaproteobacteria > Methyloceanibacter)
Genes are placed on KEGG's reference pathway by orthology. The organism may not use every step.
Only part of this genome's gene assignments is listed here.

[Reactions]
  1-Acyl-sn-glycerol 3-phosphate => Phosphatidate. Phosphatidate + CoA <=> 1-Acyl-sn-glycerol 3-phosphate + Acyl-CoA (R02241, EC 2.3.1.51). Catalysed by 1-acyl-sn-glycerol-3-phosphate acyltransferase: GL4_0011.
  UDP-glucose => UDP-6-sulfoquinovose. UDP-glucose + Sulfite <=> UDP-6-sulfoquinovose + H2O (R05775, EC 3.13.1.1). Catalysed by UDP-sulfoquinovose synthase: GL4_0235, GL4_2808.
  Glycerol => sn-Glycerol 3-phosphate. ATP + Glycerol <=> ADP + sn-Glycerol 3-phosphate (R00847, EC 2.7.1.30). Catalysed by glycerol kinase: GL4_2367.
  Acyl phosphate + sn-Glycerol 3-phosphate => 1-Acyl-sn-glycerol 3-phosphate. Acyl phosphate + sn-Glycerol 3-phosphate <=> 1-Acyl-sn-glycerol 3-phosphate + Orthophosphate (R12241, EC 2.3.1.275). Catalysed by acyl phosphate:glycerol-3-phosphate acyltransferase: GL4_2218.
  1,2-Diacyl-sn-glycerol => Phosphatidate. ATP + 1,2-Diacyl-sn-glycerol <=> ADP + Phosphatidate (R02240, EC 2.7.1.107). Catalysed by diacylglycerol kinase (ATP): GL4_3012.
  1,2-Diacyl-sn-glycerol => 1,2-Diacyl-3-alpha-D-glucosyl-sn-glycerol. UDP-glucose + 1,2-Diacyl-sn-glycerol <=> UDP + 1,2-Diacyl-3-alpha-D-glucosyl-sn-glycerol (R10850, EC 2.4.1.337). Catalysed by 1,2-diacylglycerol 3-alpha-glucosyltransferase/glucuronosyltransferase: GL4_1657.
  D-Glycerate => 2-Phospho-D-glycerate. D-Glycerate + ATP <=> 2-Phospho-D-glycerate + ADP (R08572, EC 2.7.1.165). Catalysed by glycerate 2-kinase: GL4_3381.
  Acyl-[acyl-carrier protein] => Acyl phosphate. Acyl-[acyl-carrier protein] + Orthophosphate <=> Acyl phosphate + Acyl-carrier protein (R12240, EC 2.3.1.274). Catalysed by phosphate acyltransferase: GL4_1980.

This pathway is Glycerolipid metabolism - Methyloceanibacter caenitepidi.
KEGG pathway mcg00561
Class: Metabolism > Lipid metabolism
